Organism: Lupinus albus
Source: MapMan bin assignment (PLAZA 5.0)

Catalytic subunit (1):
Lalb_Chr20g0121961

Regulatory subunit (1):
Lalb_Chr07g0185871

MapMan bin: Amino acid metabolism > biosynthesis > pyruvate family > pyruvate-derived amino acids > acetolactate synthase complex
Identifier: 4.1.3.2.1
Parent bin: Amino acid metabolism > biosynthesis > pyruvate family > pyruvate-derived amino acids
Child terms with annotated genes: Amino acid metabolism > biosynthesis > pyruvate family > pyruvate-derived amino acids > acetolactate synthase complex > catalytic subunit (1); Amino acid metabolism > biosynthesis > pyruvate family > pyruvate-derived amino acids > acetolactate synthase complex > regulatory subunit (1)
